# Thiamine metabolism - Aquitalea magnusonii
KEGG pathway amah00730
Organism: Aquitalea magnusonii (Prokaryotes > Bacteria > Betaproteobacteria > Aquitalea)
The steps and any description are KEGG's general ones. This genome's genes are matched to them by orthology.
Class: Metabolism > Metabolism of cofactors and vitamins

Thiamine biosynthesis, prokaryotes, AIR (+ DXP/glycine) => TMP/TPP (module M00895, partly present):
1. Sulfur-carrier protein => Adenylyl-[sulfur-carrier protein]. Reaction R07459. No gene is listed for this step.
2. Adenylyl-[sulfur-carrier protein] => Thiocarboxy-[sulfur-carrier protein]. Reaction R07461. No gene is listed for this step.
3. New starting compound: Glycine => Iminoglycine. Glycine + Oxygen <=> Iminoglycine + Hydrogen peroxide (R07463, EC 1.4.3.19). Catalysed by glycine oxidase: DLM_4000.
4. 1-Deoxy-D-xylulose 5-phosphate + Iminoglycine + Thiocarboxy-[sulfur-carrier protein] => 2-[(2R,5Z)-2-Carboxy-4-methylthiazol-5(2H)-ylidene]ethyl phosphate. 1-Deoxy-D-xylulose 5-phosphate + Iminoglycine + Thiocarboxy-[sulfur-carrier protein] <=> 2-[(2R,5Z)-2-Carboxy-4-methylthiazol-5(2H)-ylidene]ethyl phosphate + Sulfur-carrier protein + 2 H2O (R10247, EC 2.8.1.10). Catalysed by thiazole synthase: DLM_0131.
5. 2-[(2R,5Z)-2-Carboxy-4-methylthiazol-5(2H)-ylidene]ethyl phosphate => 2-(2-Carboxy-4-methylthiazol-5-yl)ethyl phosphate. Reaction R09977. No gene is listed for this step.
6. New starting compound: Aminoimidazole ribotide => 4-Amino-2-methyl-5-(phosphooxymethyl)pyrimidine. Aminoimidazole ribotide + S-Adenosyl-L-methionine <=> 4-Amino-2-methyl-5-(phosphooxymethyl)pyrimidine + 5'-Deoxyadenosine + L-Methionine + Formate + CO (R03472, EC 4.1.99.17). Catalysed by phosphomethylpyrimidine synthase: DLM_3970.
7. 4-Amino-2-methyl-5-(phosphooxymethyl)pyrimidine => 4-Amino-5-hydroxymethyl-2-methylpyrimidine diphosphate. ATP + 4-Amino-2-methyl-5-(phosphooxymethyl)pyrimidine <=> ADP + 4-Amino-5-hydroxymethyl-2-methylpyrimidine diphosphate (R04509, EC 2.7.4.7). Catalysed by hydroxymethylpyrimidine/phosphomethylpyrimidine kinase: DLM_3992.
8. 4-Amino-5-hydroxymethyl-2-methylpyrimidine diphosphate + 2-(2-Carboxy-4-methylthiazol-5-yl)ethyl phosphate => Thiamin monophosphate. 4-Amino-5-hydroxymethyl-2-methylpyrimidine diphosphate + 2-(2-Carboxy-4-methylthiazol-5-yl)ethyl phosphate <=> Thiamin monophosphate + Diphosphate + CO2 (R10712, EC 2.5.1.3). Catalysed by thiamine-phosphate pyrophosphorylase: DLM_3991.
9. Thiamin monophosphate => Thiamin diphosphate. ATP + Thiamin monophosphate <=> ADP + Thiamin diphosphate (R00617, EC 2.7.4.16). Catalysed by thiamine-monophosphate kinase: DLM_1999.

Thiamine salvage pathway, HMP/HET => TMP (module M00899, partly present):
1. 5-(2-Hydroxyethyl)-4-methylthiazole => 4-Methyl-5-(2-phosphooxyethyl)thiazole. Reaction R04448. No gene is listed for this step.
2. New starting compound: 4-Amino-5-hydroxymethyl-2-methylpyrimidine => 4-Amino-2-methyl-5-(phosphooxymethyl)pyrimidine. ATP + 4-Amino-5-hydroxymethyl-2-methylpyrimidine <=> ADP + 4-Amino-2-methyl-5-(phosphooxymethyl)pyrimidine (R03471, EC 2.7.1.49). Catalysed by hydroxymethylpyrimidine/phosphomethylpyrimidine kinase: DLM_3992.
3. 4-Amino-2-methyl-5-(phosphooxymethyl)pyrimidine => 4-Amino-5-hydroxymethyl-2-methylpyrimidine diphosphate. Reaction R04509 (DLM_3992), as in step 7 of module M00895.
4. 4-Amino-5-hydroxymethyl-2-methylpyrimidine diphosphate + 4-Methyl-5-(2-phosphooxyethyl)thiazole => Thiamin monophosphate. 4-Amino-5-hydroxymethyl-2-methylpyrimidine diphosphate + 4-Methyl-5-(2-phosphooxyethyl)thiazole <=> Diphosphate + Thiamin monophosphate (R03223, EC 2.5.1.3). Catalysed by thiamine-phosphate pyrophosphorylase: DLM_3991.

Further reactions:
* Thiamin monophosphate => Thiamine. Thiamin monophosphate + H2O <=> Thiamine + Orthophosphate (R02135, EC 3.1.3.100). Catalysed by ribosome biogenesis GTPase / thiamine phosphate phosphatase: DLM_1988.
* Thiamin diphosphate => Thiamin monophosphate. Thiamin diphosphate + H2O <=> Thiamin monophosphate + Orthophosphate (R00615, EC 3.6.1.-). Catalysed by ribosome biogenesis GTPase / thiamine phosphate phosphatase: DLM_1988.
* Thiamin diphosphate => Thiamin triphosphate. Thiamin diphosphate + ADP <=> Thiamin triphosphate + AMP (R11319, EC 2.7.4.3). Catalysed by adenylate kinase: DLM_0244.
* D-Glyceraldehyde 3-phosphate + Pyruvate => 1-Deoxy-D-xylulose 5-phosphate. Pyruvate + D-Glyceraldehyde 3-phosphate <=> 1-Deoxy-D-xylulose 5-phosphate + CO2 (R05636, EC 2.2.1.7). Catalysed by 1-deoxy-D-xylulose-5-phosphate synthase: DLM_2540.
* [Enzyme]-cysteine + L-Cysteine => [Enzyme]-S-sulfanylcysteine. [Enzyme]-cysteine + L-Cysteine <=> [Enzyme]-S-sulfanylcysteine + L-Alanine (R07460, EC 2.8.1.7). Catalysed by cysteine desulfurase: DLM_3220.
